Heme O biosynthesis in Listeria cornellensis FSL F6-0969

Class: Porphyrin-containing compound metabolism. Proteins placed by automatic annotation (unreviewed entries).

Sub-pathway: heme O from protoheme
Step 1 of 1: heme o synthase (EC 2.5.1.141). Genes: ctaB (PCORN_11967, W7BNF2)
  heme b + (2E,6E)-farnesyl diphosphate + H2O = Fe(II)-heme o + diphosphate [RHEA:28070]
